# Glycosphingolipid biosynthesis - ganglio series - Geospiza fortis (medium ground-finch)
KEGG pathway gfr00604
Organism: Geospiza fortis (medium ground-finch) (Eukaryotes > Animals > Birds > Passeriformes)
Derived from the reference map by orthology, which does not show that the pathway is active here.
Class: Metabolism > Glycan biosynthesis and metabolism

Glycosphingolipid biosynthesis, ganglio series, LacCer => GT3 (module M00069, complete in this genome)
Step 1: Lactosylceramide => GM3. CMP-N-acetylneuraminate + Lactosylceramide <=> CMP + GM3 (R05937, EC 2.4.3.9). Catalysed by lactosylceramide alpha-2,3-sialyltransferase (sialyltransferase 9): ST3GAL5 (102038355).
Step 2: GM3 => GD3. CMP-N-acetylneuraminate + GM3 <=> CMP + GD3 (R05940, EC 2.4.3.8). Catalysed by alpha-N-acetylneuraminate alpha-2,8-sialyltransferase (sialyltransferase 8A): ST8SIA1 (102037290).
Step 3: GD3 => GT3. CMP-N-acetylneuraminate + GD3 <=> CMP + GT3 (R05947, EC 2.4.3.8). Catalysed by alpha-N-acetyl-neuraminate alpha-2,8-sialyltransferase (sialyltransferase 8E): ST8SIA5 (102043640); alpha-N-acetylneuraminate alpha-2,8-sialyltransferase (sialyltransferase 8A): ST8SIA1.

Further reactions
- Asialo-GM1 => GM1b. CMP-N-acetylneuraminate + Asialo-GM1 <=> CMP + GM1b (R05957, EC 2.4.3.2). Catalysed by beta-galactoside alpha-2,3-sialyltransferase (sialyltransferase 4A): ST3GAL1 (102033897); beta-galactoside alpha-2,3-sialyltransferase (sialyltransferase 4B): ST3GAL2 (102042240).
- GM1b => GD1c. CMP-N-acetylneuraminate + GM1b <=> CMP + GD1c (R05958). Catalysed by alpha-N-acetyl-neuraminate alpha-2,8-sialyltransferase (sialyltransferase 8E): ST8SIA5.
- GM1b => GD1a. CMP-N-acetylneuraminate + GM1b <=> CMP + GD1a (R05959, EC 2.4.3.7). Catalysed by N-acetylgalactosaminide alpha-2,6-sialyltransferase (sialyltransferase 7C): ST6GALNAC3 (102032720); N-acetylgalactosaminide alpha-2,6-sialyltransferase (sialyltransferase 7D): ST6GALNAC4 (102036471); N-acetylgalactosaminide alpha-2,6-sialyltransferase (sialyltransferase 7E): ST6GALNAC5 (102042470); N-acetylgalactosaminide alpha-2,6-sialyltransferase (sialyltransferase 7F): ST6GALNAC6 (102034110).
- GM1 => GD1a. CMP-N-acetylneuraminate + GM1 <=> CMP + GD1a (R05942, EC 2.4.3.2). Catalysed by beta-galactoside alpha-2,3-sialyltransferase (sialyltransferase 4A): ST3GAL1; beta-galactoside alpha-2,3-sialyltransferase (sialyltransferase 4B): ST3GAL2.
- GD1a => GT1a. CMP-N-acetylneuraminate + GD1a <=> CMP + GT1a (R05943, EC 2.4.3.-). Catalysed by alpha-N-acetyl-neuraminate alpha-2,8-sialyltransferase (sialyltransferase 8E): ST8SIA5.
- GD1a => GT1aalpha. CMP-N-acetylneuraminate + GD1a <=> CMP + GT1aalpha (R05945). Catalysed by N-acetylgalactosaminide alpha-2,6-sialyltransferase (sialyltransferase 7F): ST6GALNAC6.
- GM1 => GM2. GM1 + H2O <=> GM2 + D-Galactose (R06010, EC 3.2.1.23). Catalysed by beta-galactosidase: GLB1 (102036710).
- GM2 => GM3. GM2 + H2O <=> GM3 + N-Acetyl-D-galactosamine (R06004, EC 3.2.1.52). Catalysed by hexosaminidase: HEXA (102039781), HEXB (102042259).
- GD1b => GT1b. CMP-N-acetylneuraminate + GD1b <=> CMP + GT1b (R05949, EC 2.4.3.2). Catalysed by beta-galactoside alpha-2,3-sialyltransferase (sialyltransferase 4A): ST3GAL1; beta-galactoside alpha-2,3-sialyltransferase (sialyltransferase 4B): ST3GAL2.
- GT1b => GQ1b. CMP-N-acetylneuraminate + GT1b <=> CMP + GQ1b (R05950, EC 2.4.99.-). Catalysed by alpha-N-acetyl-neuraminate alpha-2,8-sialyltransferase (sialyltransferase 8E): ST8SIA5.
- GT1b => GQ1balpha. CMP-N-acetylneuraminate + GT1b <=> CMP + GQ1balpha (R05951). Catalysed by N-acetylgalactosaminide alpha-2,6-sialyltransferase (sialyltransferase 7F): ST6GALNAC6.

Other genes on the map
- SLC33A1 (102042392): solute carrier family 33 member 1 [K03372; EC 2.3.1.-]

Modules complete in this genome
- Glycosphingolipid biosynthesis, ganglio series, LacCer => GT3 (M00069)
